5-phospho-alpha-D-ribose 1-diphosphate biosynthesis in Thermaerobacter subterraneus DSM 13965

Class: Metabolic intermediate biosynthesis. Proteins placed by automatic annotation (unreviewed entries).

Sub-pathway: 5-phospho-alpha-D-ribose 1-diphosphate from D-ribose 5-phosphate (route I)
Step 1 of 1: ribose-phosphate diphosphokinase (EC 2.7.6.1). Genes: prs (ThesuDRAFT_00414, K6Q0R9)
  D-ribose 5-phosphate + ATP = 5-phospho-alpha-D-ribose 1-diphosphate + AMP + H(+) [RHEA:15609]
